Organism: Lolium perenne
Source: MapMan bin assignment (PLAZA 5.0)

Genes assigned to this bin (1):
- V3.Lp_chr3_0G8010

MapMan bin: Protein translocation > nucleus > nucleocytoplasmic transport > nuclear pore complex (NPC) > central subcomplex > nucleoporin (NUP35)
Identifier: 23.5.1.1.6.5
Parent bin: Protein translocation > nucleus > nucleocytoplasmic transport > nuclear pore complex (NPC) > central subcomplex
